Organism: Pseudomonas kielensis. Proteins placed by automatic annotation (unreviewed entries).

Sub-pathway: XMP from IMP
Step 1 of 1: IMP dehydrogenase (EC 1.1.1.205). Genes: guaB (H7995_11720, A0A7X1GFF1)
  IMP + NAD(+) + H2O = XMP + NADH + H(+) [RHEA:11708]

Pathway: XMP biosynthesis via de novo pathway (purine metabolism) in Pseudomonas kielensis.
